Phagosome - Phasianus colchicus (Ring-necked pheasant)
KEGG pathway pcoc04145
Organism: Phasianus colchicus (Ring-necked pheasant) (Eukaryotes > Animals > Birds > Galliformes)
Projected from a reference pathway through KEGG orthologs, so not all of it need apply to this organism.
Class: Cellular Processes > Transport and catabolism

Interactions and regulation (reference wiring, genes placed by orthology)
  Key: -> activation, -| inhibition, => induced expression, =| repressed expression, --- binding, -+- dissociation, ..> indirect effect, -/- lost interaction, ... state change.
  the complex of EEA1 + RAB5A/RAB5B/RAB5C --- PIK3C3
  the complex of DYNC1H1 group (DYNC1H1, DYNC2H1, DYNC1I2, DYNC1I1, DYNC1LI1, DYNC1LI2) + RAB7A/RAB7B + RILP --- the complex of TUBA4A group (TUBA4A, 116226768 [TUBA], 116226877 [TUBA], 116235428 [TUBA], 116236468 [TUBA], 116238732 [TUBA], 116239280 [TUBA]) + TUBB1 group (TUBB1, TUBB6, TUBB4B, TUBB, TUBB3, 116226414 [TUBB], 116244341 [TUBB])
  TUBA4A group --- TUBB1 group

Genes
  VAMP3 (116242660): vesicle-associated membrane protein 3 [K13505]
  STX12 (116230131): syntaxin-12 isoform X1 [K13813]
  STX7 (116240266): syntaxin-7 [K08488]
  ACTG1 (116232509): actin, cytoplasmic 2 [K05692]
  ACTB (116237546): actin, cytoplasmic 1 [K05692]
  116244547: actin, cytoplasmic type 5 isoform X1 [K05692]
  STX18 (116225794): syntaxin-18 [K08492]
  SEC22B (116230517): vesicle-trafficking protein SEC22b [K08517]
  116236745: class I histocompatibility antigen, F10 alpha chain-like [K06751]
  116236755: class I histocompatibility antigen, F10 alpha chain-like [K06751]
  116236744: class II histocompatibility antigen, B-L beta chain-like [K06752]
  116236746: class II histocompatibility antigen, B-L beta chain-like [K06752]
  116236747: class II histocompatibility antigen, M alpha chain-like [K06752]
  116236748: HLA class II histocompatibility antigen, DM beta chain-like [K06752]
  116238844: class II histocompatibility antigen, B-L beta chain-like isoform X1 [K06752]
  RAB5A (116227097): ras-related protein Rab-5A [K07887]
  RAB5B (116239276): ras-related protein Rab-5B [K07888]
  RAB5C (116233614): ras-related protein Rab-5C [K07889]
  EEA1 (116233507): early endosome antigen 1 isoform X1 [K12478]
  PIK3C3 (116237705): phosphatidylinositol 3-kinase catalytic subunit type 3 isoform X1 [K00914; EC 2.7.1.137]
  TFRC (116235355): LOW QUALITY PROTEIN: transferrin receptor protein 1 [K06503]
  HGS (116232549): hepatocyte growth factor-regulated tyrosine kinase substrate isoform X1 [K12182]
  116238450: V-type proton ATPase catalytic subunit A-like [K02145; EC 7.1.2.2]
  ATP6V1A (116242412): V-type proton ATPase catalytic subunit A [K02145; EC 7.1.2.2]
  ATP6V1B1 (116225647): LOW QUALITY PROTEIN: V-type proton ATPase subunit B, kidney isoform [K02147]
  ATP6V1B2 (116234554): V-type proton ATPase subunit B, brain isoform [K02147]
  ATP6V1C1 (116227664): V-type proton ATPase subunit C 1 [K02148]
  ATP6V1C2 (116240405): V-type proton ATPase subunit C 2 [K02148]
  ATP6V1D (116229294): V-type proton ATPase subunit D [K02149]
  ATP6V1E1 (116226874): V-type proton ATPase subunit E 1 [K02150]
  ATP6V1F (116243110): V-type proton ATPase subunit F [K02151]
  ATP6V1G3 (116230388): V-type proton ATPase subunit G 3 [K02152]
  ATP6V1G1 (116234169): V-type proton ATPase subunit G 1 [K02152]
  ATP6V0E2 (116231735): V-type proton ATPase subunit e 2 [K02153]
  ATP6V0E1 (116232040): V-type proton ATPase subunit e 1 [K02153]
  ATP6V0A4 (116226799): V-type proton ATPase 116 kDa subunit a [K02154]
  ATP6V0A2 (116228641): V-type proton ATPase 116 kDa subunit a [K02154]
  ATP6V0A1 (116233605): V-type proton ATPase 116 kDa subunit a isoform X1 [K02154]
  TCIRG1 (116237868): V-type proton ATPase 116 kDa subunit a [K02154]
  ATP6V0D2 (116227498): V-type proton ATPase subunit d 2 [K02146]
  ATP6V0D1 (116244037): V-type proton ATPase subunit d 1 [K02146]
  ATP6V1H (116242155): V-type proton ATPase subunit H [K02144]
  ATP6V0C (116230313): V-type proton ATPase 16 kDa proteolipid subunit [K02155]
  ATP6V0B (116233892): V-type proton ATPase 21 kDa proteolipid subunit [K03661]
  116243768: V-type proton ATPase subunit S1-like [K03662]
  RAB7A (116238244): ras-related protein Rab-7a [K07897; EC 3.6.5.2]
  RAB7B (116236971): ras-related protein Rab-7b [K07898]
  RILP (116228091): rab-interacting lysosomal protein [K13883]
  DYNC1H1 (116228839): cytoplasmic dynein 1 heavy chain 1 [K10413]
  DYNC2H1 (116230619): cytoplasmic dynein 2 heavy chain 1 [K10414]
  DYNC1I2 (116232861): cytoplasmic dynein 1 intermediate chain 2 isoform X1 [K10415]
  DYNC1I1 (116243254): cytoplasmic dynein 1 intermediate chain 1 [K10415]
  DYNC1LI1 (116227132): cytoplasmic dynein 1 light intermediate chain 1 [K10416]
  DYNC1LI2 (116244051): cytoplasmic dynein 1 light intermediate chain 2 isoform X1 [K10416]
  116226768: tubulin alpha-4 chain [K07374]
  116226877: tubulin alpha-2 chain [K07374]
  TUBA4A (116232958): tubulin alpha-4A chain isoform X1 [K07374]
  116235428: tubulin alpha-3 chain [K07374]
  116236468: tubulin alpha-3 chain [K07374]
  116238732: tubulin alpha-8 chain [K07374]
  116239280: tubulin alpha chain-like [K07374]
  TUBB1 (116225391): tubulin beta-1 chain isoform X1 [K07375]
  TUBB6 (116226214): tubulin beta-6 chain [K07375]
  116226414: tubulin beta-2 chain isoform X1 [K07375]
  TUBB4B (116234155): tubulin beta-4B chain [K07375]
  TUBB (116240264): tubulin beta chain [K07375]
  TUBB3 (116243890): tubulin beta-3 chain [K07375]
  116244341: tubulin beta-2 chain-like [K07375]
  LAMP2 (116234894): lysosome-associated membrane glycoprotein 2 isoform X1 [K06528]
  LAMP1 (116242806): lysosome-associated membrane glycoprotein 1 [K06528]
  PIKFYVE (116234034): 1-phosphatidylinositol 3-phosphate 5-kinase isoform X1 [K00921; EC 2.7.1.150]
  M6PR (116240939): cation-dependent mannose-6-phosphate receptor [K10089]
  NOS1 (116228339): nitric oxide synthase, brain [K13240; EC 1.14.13.39]
  MPO (116228224): lactoperoxidase isoform X1 [K10789; EC 1.11.2.2]
  CTSL (116232290): cathepsin L1 [K01365; EC 3.4.22.15]
  116235670: cathepsin L1-like isoform X1 [K01365; EC 3.4.22.15]
  CTSS (116238445): cathepsin S [K01368; EC 3.4.22.27]
  SEC61A1 (116238183): protein transport protein Sec61 subunit alpha [K10956]
  SEC61A2 (116241137): protein transport protein Sec61 subunit alpha isoform X1 [K10956]
  SEC61G (116232772): protein transport protein Sec61 subunit gamma [K07342]
  TAP1 (116236743): antigen peptide transporter 1 [K05653; EC 7.4.2.14]
  TAP2 (116236740): antigen peptide transporter 2 [K05654; EC 7.4.2.14]
  CALR3 (116235692): calreticulin-3 [K08057]
  CALR (116243073): calreticulin [K08057]
  CANX (116232164): calnexin [K08054]
  C1R (116239943): complement C1r subcomponent [K01330; EC 3.4.21.41]
  ITGB2 (116236005): integrin beta-2 isoform X1 [K06464]
  C3 (116239209): complement C3 [K03990]
  COLEC11 (116240597): collectin-11 [K10066]
  COLEC12 (116242280): collectin-12 [K10062]
  SFTPD (116234730): pulmonary surfactant-associated protein D [K03991]
  116234731: pulmonary surfactant-associated protein A-like [K10067]
  116234797: pulmonary surfactant-associated protein A-like isoform X1 [K10067]
  ITGAV (116235937): integrin alpha-V [K06487]
  ITGA2 (116239363): integrin alpha-2 [K06481]
  ITGB1 (116244388): integrin beta-1 [K05719]
  ITGB5 (116227388): integrin beta-5 [K06588]
  THBS1 (116229306): thrombospondin-1 [K16857]
  COMP (116235732): cartilage oligomeric matrix protein [K04659]
  THBS4 (116239913): thrombospondin-4 isoform X1 [K04659]
  THBS2 (116242529): thrombospondin-2 [K04659]
  116225974: toll-like receptor 10 [K10169]
  TLR4 (116234179): toll-like receptor 4 [K10160]
  CD14 (116237739): monocyte differentiation antigen CD14 [K04391]
  PLA2R1 (116232929): secretory phospholipase A2 receptor [K06560]
  MRC2 (116233820): C-type mannose receptor 2 [K06560]
  116243272: macrophage mannose receptor 1-like [K06560]
  MRC1 (116243273): macrophage mannose receptor 1 [K06560]
  116243275: macrophage mannose receptor 1-like [K06560]
  116243276: macrophage mannose receptor 1-like [K06560]
  116243277: macrophage mannose receptor 1-like [K06560]
  MARCO (116227412): macrophage receptor MARCO isoform X1 [K13884]
  SCARB1 (116228651): scavenger receptor class B member 1 isoform X1 [K13885]
  CD36 (116228438): platelet glycoprotein 4 [K06259]
  CYBA (116243722): cytochrome b-245 light chain [K08009]
  CYBB (116229838): cytochrome b-245 heavy chain [K21421; EC 1.-.-.-]
  RAC1 (116237664): ras-related C3 botulinum toxin substrate 1 [K04392]
  NCF1 (116228199): neutrophil cytosol factor 1 [K08011]
  NCF2 (116230403): neutrophil cytosol factor 2 [K08010]
  NCF4 (116233299): neutrophil cytosol factor 4 isoform X1 [K08012]
